5-phospho-alpha-D-ribose 1-diphosphate biosynthesis in Streptomyces mangrovisoli

Class: Metabolic intermediate biosynthesis. Proteins placed by automatic annotation (unreviewed entries).

Sub-pathway: 5-phospho-alpha-D-ribose 1-diphosphate from D-ribose 5-phosphate (route I)
Step 1 of 1: ribose-phosphate diphosphokinase (EC 2.7.6.1). Genes: prs (WN71_036405, A0A1J4NN15)
  D-ribose 5-phosphate + ATP = 5-phospho-alpha-D-ribose 1-diphosphate + AMP + H(+) [RHEA:15609]
